Glyoxylate and dicarboxylate metabolism in Chania multitudinisentens RB-25

Class: Carbohydrate metabolism. Proteins placed by automatic annotation (unreviewed entries).

Member: 2-dehydro-3-deoxy-phosphogluconate aldolase (EC 4.1.2.14). Genes: Z042_00685 (W0L3J3)
  2-dehydro-3-deoxy-6-phospho-D-gluconate = D-glyceraldehyde 3-phosphate + pyruvate [RHEA:17089]
